Pyrimidine catabolism in Klebsiella pneumoniae ERR2221297
Subsystem of AGORA2 Klebsiella pneumoniae ERR2221297, a genome-scale metabolic model of Klebsiella pneumoniae ERR2221297, version 2.01. It holds 14 reactions and 11 genes.
Reactions are grouped by the subsystem they have in other AGORA2 strains.

- 3-Ureidoisobutyrate + H2O + 2 H+ -> D-3-Amino-isobutanoate + CO2 + Ammonium in the cytoplasm. Beta-Ureidopropionase (D-3-Amino-Isobutanoate Forming), encoded by ERR2221297.contigs.RAST.CDS.234. MetaNetX MNXR96346.
- cytosine + H2O + H+ -> Ammonium + uracil in the cytoplasm. Cytosine Deaminase (EC 3.5.4.1), encoded by ERR2221297.contigs.RAST.CDS.5328 or ERR2221297.contigs.RAST.CDS.4476 or ERR2221297.contigs.RAST.CDS.2444. Rhea 20608; KEGG R00974; MetaNetX MNXR96927.
- phosphate + Uridine <-> alpha-D-Ribose 1-phosphate + uracil in the cytoplasm. Pyrimidine-Nucleoside Phosphorylase (Uracil) (EC 2.4.2.2, 2.4.2.3), encoded by ERR2221297.contigs.RAST.CDS.640. Rhea 24391; KEGG R01876; MetaNetX MNXR103377.
- dUTP + H2O -> dUMP + H+ + Diphosphate in the cytoplasm. DUTP Diphosphatase (EC 3.6.1.-, 3.6.1.23, 3.6.1.9), encoded by ERR2221297.contigs.RAST.CDS.4223. Rhea 10251; KEGG R02100; MetaNetX MNXR97822.
- dUMP + H2O -> Deoxyuridine + phosphate in the cytoplasm. 5-Nucleotidase (dUMP) (EC 3.1.3.5, 3.1.3.89), encoded by ERR2221297.contigs.RAST.CDS.4609 or ERR2221297.contigs.RAST.CDS.2118 or ERR2221297.contigs.RAST.CDS.3295. Rhea 29358; KEGG R02102; MetaNetX MNXR102028.
- 5-Methylcytosine + H2O + H+ -> Ammonium + Thymine in the cytoplasm. 5-Methylcytosine aminohydrolase (EC 3.5.4.1), encoded by ERR2221297.contigs.RAST.CDS.4476 or ERR2221297.contigs.RAST.CDS.2444 or ERR2221297.contigs.RAST.CDS.5328. MetaNetX MNXR83288.
- phosphate + Thymidine <-> 2-Deoxy-D-ribose 1-phosphate + Thymine in the cytoplasm. Thymidine Phosphorylase (EC 2.4.2.2, 2.4.2.4), encoded by ERR2221297.contigs.RAST.CDS.770. KEGG R01570; MetaNetX MNXR104887.
- H2O + UMP -> phosphate + Uridine in the cytoplasm. 5-Nucleotidase (UMP) (EC 3.1.3.5), encoded by ERR2221297.contigs.RAST.CDS.4609 or ERR2221297.contigs.RAST.CDS.2118. Rhea 29362; KEGG R00963; MetaNetX MNXR102032.
- dCMP + H2O -> Deoxycytidine + phosphate in the cytoplasm. 5-Nucleotidase (dCMP) (EC 3.1.3.5, 3.1.3.89), encoded by ERR2221297.contigs.RAST.CDS.4609 or ERR2221297.contigs.RAST.CDS.2118. Rhea 29366; KEGG R01664; MetaNetX MNXR102033.
- Deoxycytidine + H2O + H+ -> Deoxyuridine + Ammonium in the cytoplasm. Deoxycytidine Deaminase (EC 3.5.4.5), encoded by ERR2221297.contigs.RAST.CDS.2927. Rhea 13436; KEGG R02485; MetaNetX MNXR97207.
- CMP + H2O -> Cytidine + phosphate in the cytoplasm. 5-Nucleotidase (CMP) (EC 3.1.3.5, 3.1.3.91), encoded by ERR2221297.contigs.RAST.CDS.2118 or ERR2221297.contigs.RAST.CDS.4609. Rhea 29370; KEGG R00511; MetaNetX MNXR102034.
- Cytidine + H2O + H+ -> Ammonium + Uridine in the cytoplasm. Cytidine Deaminase (EC 3.5.4.5), encoded by ERR2221297.contigs.RAST.CDS.2927. Rhea 16072; KEGG R01878; MetaNetX MNXR97039.
- dTMP + H2O -> phosphate + Thymidine in the cytoplasm. 5-Nucleotidase (dTMP) (EC 3.1.3.35, 3.1.3.5, 3.1.3.89), encoded by ERR2221297.contigs.RAST.CDS.4609 or ERR2221297.contigs.RAST.CDS.2118. Rhea 11083; KEGG R01569; MetaNetX MNXR102035.
- N-carbamoyl-beta-alaninate + H2O + 2 H+ -> beta-alanine + CO2 + Ammonium in the cytoplasm. B-Ureidopropionase (EC 3.5.1.6), encoded by ERR2221297.contigs.RAST.CDS.234. KEGG R00905; MetaNetX MNXR96347.

Genes: ERR2221297.contigs.RAST.CDS.234, ERR2221297.contigs.RAST.CDS.5328, ERR2221297.contigs.RAST.CDS.4476, ERR2221297.contigs.RAST.CDS.2444, ERR2221297.contigs.RAST.CDS.2927, ERR2221297.contigs.RAST.CDS.4223, ERR2221297.contigs.RAST.CDS.4609, ERR2221297.contigs.RAST.CDS.2118, ERR2221297.contigs.RAST.CDS.3295, ERR2221297.contigs.RAST.CDS.640, ERR2221297.contigs.RAST.CDS.770